EMBL GEMs Marivita cryptomonadis CL SK44: Pentose phosphate pathway
Organism: Marivita cryptomonadis CL SK44
12 reactions and 11 genes.
The model file names no subsystems; reactions are grouped by the subsystem or pathway that their identifiers have in BiGG, VMH, KEGG or MetaCyc, so a group may be only a fragment of its pathway.

- Sedoheptulose 1,7-bisphosphate <=> Dihydroxyacetone phosphate + D-Erythrose 4-phosphate in the cytosol. Sedoheptulose 1,7-bisphosphate D-glyceraldehyde-3-phosphate-lyase (EC 4.1.2.13), encoded by MCRY_RS19015.
- Glyceraldehyde 3-phosphate + Sedoheptulose 7-phosphate <=> D-Erythrose 4-phosphate + D-Fructose 6-phosphate in the cytosol. Transaldolase (EC 2.2.1.2), encoded by fsa.
- D-Erythrose 4-phosphate + D-Xylulose 5-phosphate <=> D-Fructose 6-phosphate + Glyceraldehyde 3-phosphate in the cytosol. Transketolase (EC 2.2.1.1), encoded by tkt.
- Alpha-D-Ribose 5-phosphate + D-Xylulose 5-phosphate <=> Glyceraldehyde 3-phosphate + Sedoheptulose 7-phosphate in the cytosol. Transketolase (EC 2.2.1.1), encoded by tkt.
- D-Glucose 6-phosphate + NADP+ <=> 6-phospho-D-glucono-1,5-lactone + H+ + NADPH in the cytosol. Glucose 6-phosphate dehydrogenase (EC 1.1.1.49), encoded by zwf.
- 6-phospho-D-glucono-1,5-lactone + H2O => 6-Phospho-D-gluconate + H+ in the cytosol. 6-phosphogluconolactonase (EC 3.1.1.31), encoded by pgl.
- 6-Phospho-D-gluconate => 2-Dehydro-3-deoxy-D-gluconate 6-phosphate + H2O in the cytosol. 6-phosphogluconate dehydratase (EC 4.2.1.12), encoded by edd.
- 2-Dehydro-3-deoxy-D-gluconate 6-phosphate => Glyceraldehyde 3-phosphate + Pyruvate in the cytosol. 2-dehydro-3-deoxy-phosphogluconate aldolase (EC 4.1.2.55), encoded by WP_085632294.1.
- D-Glucose 6-phosphate <=> Beta D glucose 6 phosphate in the cytosol. Glucose 6 phosphate isomerase (EC 5.3.1.9), encoded by pgi.
- NADP+ + Beta D glucose 6 phosphate => 6-phospho-D-glucono-1,5-lactone + H+ + NADPH in the cytosol. Beta-D-Glucose-6-phosphate NADP+ 1-oxoreductase (EC 1.1.1.49), encoded by zwf.
- Alpha-D-Ribose 5-phosphate <=> D-Ribulose 5-phosphate in the cytosol. Ribose-5-phosphate isomerase (EC 5.3.1.6), encoded by rpiA or rpiB.
- D-Ribulose 5-phosphate <=> D-Xylulose 5-phosphate in the cytosol. Ribulose 5-phosphate 3-epimerase (EC 5.1.3.1), encoded by rpe.